Phospholipid metabolism in Syntrophomonas zehnderi OL-4

Class: Lipid metabolism. Proteins placed by automatic annotation (unreviewed entries).

Member: acyl phosphate:glycerol-3-phosphate acyltransferase (EC 2.3.1.275). Genes: plsY (787, A0A0E4GAT4)
  an acyl phosphate + sn-glycerol 3-phosphate = a 1-acyl-sn-glycero-3-phosphate + phosphate [RHEA:34075]
Member: phosphate acyltransferase (EC 2.3.1.274). Genes: plsX (2501, A0A0E4GC71)
  a fatty acyl-[ACP] + phosphate = an acyl phosphate + holo-[ACP] [RHEA:42292]
